# DNA replication - Garra rufa (doctor fish)
KEGG pathway grf03030
Organism: Garra rufa (doctor fish) (Eukaryotes > Animals > Fishes > Cypriniformes)
Projected from a reference pathway through KEGG orthologs, so not all of it need apply to this organism.
Class: Genetic Information Processing > Replication and repair

[Genes]
- mcm7 (141288421): DNA replication licensing factor MCM7 [K02210; EC 5.6.2.3]
- mcm4 (141300696): DNA replication licensing factor MCM4 [K02212; EC 5.6.2.3]
- pola1 (141300167): DNA polymerase alpha subunit A [K02320; EC 2.7.7.7]
- pola2 (141287263): DNA polymerase alpha subunit B [K02321]
- pole (141334882): DNA polymerase epsilon subunit 1 [K02324; EC 2.7.7.7]
- pole3 (141335517): DNA polymerase epsilon subunit 3 [K02326; EC 2.7.7.7]
- pold1 (141320214): DNA polymerase delta subunit 1 [K02327; EC 2.7.7.7]
- pold2 (141287434): DNA polymerase delta subunit 2 [K02328]
- mcm2 (141338418): DNA replication licensing factor MCM2 [K02540; EC 5.6.2.3]
- mcm3 (141283155): DNA replication licensing factor MCM3 [K02541; EC 5.6.2.3]
- mcm3l (141283378): DNA replication licensing factor MCM3 [K02541; EC 5.6.2.3]
- mcm6l (141343725): DNA replication licensing factor MCM6 [K02542; EC 5.6.2.3]
- 141344389: DNA replication licensing factor MCM6 [K02542; EC 5.6.2.3]
- mcm6 (141347045): DNA replication licensing factor MCM6 [K02542; EC 5.6.2.3]
- prim1 (141291180): DNA primase small subunit [K02684; EC 2.7.7.102]
- prim2 (141326306): DNA primase large subunit [K02685]
- ssbp1 (141333593): single-strand DNA-binding protein [K03111]
- rnaseh1 (141283542): ribonuclease HI [K03469; EC 3.1.26.4]
- pold3 (141292501): DNA polymerase delta subunit 3 [K03504]
- pold4 (141337499): DNA polymerase delta subunit 4 [K03505]
- fen1 (141300739): (RefSeq) flap endonuclease 1 [K04799; EC 3.1.-.-]
- 141344745: probable flap endonuclease 1 homolog [K04799; EC 3.1.-.-]
- pcna (141299274): proliferating cell nuclear antigen [K04802]
- rpa1 (141284735): replication factor A1 [K07466]
- rpa3 (141289490): replication factor A3 [K10740]
- dna2 (141326313): DNA replication ATP-dependent helicase/nuclease Dna2 [K10742; EC 5.6.2.3, 3.1.-.-]
- rnaseh2a (141337223): ribonuclease H2 subunit A [K10743; EC 3.1.26.4]
- rnaseh2b (141341058): ribonuclease H2 subunit B [K10744]
- rnaseh2c (141288257): ribonuclease H2 subunit C [K10745]
- lig1 (141344139): DNA ligase 1 [K10747; EC 6.5.1.1, 6.5.1.6, 6.5.1.7]
- rfc1 (141336622): replication factor C subunit 1 [K10754]
- rfc3 (141299706): replication factor C subunit 3/5 [K10756]
- rfc5 (141335004): replication factor C subunit 3/5 [K10756]
